Organism: Halomonas icarae. Proteins placed by automatic annotation (unreviewed entries).

Member: enoyl-[acyl-carrier-protein] reductase (NADH) (EC 1.3.1.9); trans-2-enoyl-CoA reductase (NAD(+)) (EC 1.3.1.44). Genes: fabV (GRB80_07455, A0A7X4VZ27)
  a 2,3-saturated acyl-[ACP] + NAD(+) = a (2E)-enoyl-[ACP] + NADH + H(+) [RHEA:10240]
  a 2,3-saturated acyl-CoA + NAD(+) = a (2E)-enoyl-CoA + NADH + H(+) [RHEA:18177]
Member: 3-hydroxyacyl-[acyl-carrier-protein] dehydratase (EC 4.2.1.59); trans-2-decenoyl-[acyl-carrier-protein] isomerase (EC 5.3.3.14). Genes: fabA (GRB80_14605, A0A7X4W1C0)
  a (3R)-hydroxyacyl-[ACP] = a (2E)-enoyl-[ACP] + H2O [RHEA:13097]
  (3R)-hydroxydecanoyl-[ACP] = (2E)-decenoyl-[ACP] + H2O [RHEA:41860]
  (2E)-decenoyl-[ACP] = (3Z)-decenoyl-[ACP] [RHEA:23568]
Member: 3-oxoacyl-[acyl-carrier-protein] reductase (EC 1.1.1.100). Genes: fabG (GRB80_03765, A0A7X5ALT0)
  a (3R)-hydroxyacyl-[ACP] + NADP(+) = a 3-oxoacyl-[ACP] + NADPH + H(+) [RHEA:17397]
Member: beta-ketoacyl-[acyl-carrier-protein] synthase I (EC 2.3.1.41). Genes: fabB (GRB80_14610, A0A7X4W1H1)
  a fatty acyl-[ACP] + malonyl-[ACP] + H(+) = a 3-oxoacyl-[ACP] + holo-[ACP] + CO2 [RHEA:22836]
  (3Z)-decenoyl-[ACP] + malonyl-[ACP] + H(+) = 3-oxo-(5Z)-dodecenoyl-[ACP] + holo-[ACP] + CO2 [RHEA:54940]
Member: beta-ketoacyl-[acyl-carrier-protein] synthase I (EC 2.3.1.41); beta-ketoacyl-[acyl-carrier-protein] synthase II (EC 2.3.1.179). Genes: fabF (GRB80_03775, A0A7X4VXQ1)
  a fatty acyl-[ACP] + malonyl-[ACP] + H(+) = a 3-oxoacyl-[ACP] + holo-[ACP] + CO2 [RHEA:22836]
  (9Z)-hexadecenoyl-[ACP] + malonyl-[ACP] + H(+) = 3-oxo-(11Z)-octadecenoyl-[ACP] + holo-[ACP] + CO2 [RHEA:55040]
Other members. Genes: GRB80_01435 (A0A7X4VWJ0), acpP (GRB80_03770, A0A7X4VX49)

Pathway: fatty acid biosynthesis (lipid metabolism) in Halomonas icarae.
